MapMan bin: Photosynthesis > photophosphorylation > chlororespiration > NADH dehydrogenase-like (NDH) complex > lumen subcomplex L > component PnsL3/PQL2
Species: Arabidopsis thaliana
Database: MapMan bin assignment (MapMan store resource 532)
Identifier: 1.1.8.1.4.3
Parent bin: Photosynthesis > photophosphorylation > chlororespiration > NADH dehydrogenase-like (NDH) complex > lumen subcomplex L

Genes assigned to this bin (1):
- PnsL3 (PsbQ-like 1)
